Protein lipoylation via exogenous pathway in Lysinibacillus odysseyi 34hs-1 = NBRC 100172

Class: Protein modification. Proteins placed by automatic annotation (unreviewed entries).

Sub-pathway: protein N(6)-(lipoyl)lysine from lipoate
Step 1 of 2: lipoate--protein ligase (EC 6.3.1.20). Genes: CD32_18595 (A0A0A3J719)
  L-lysyl-[lipoyl-carrier protein] + (R)-lipoate + ATP = N(6)-[(R)-lipoyl]-L-lysyl-[lipoyl-carrier protein] + AMP + diphosphate + H(+) [RHEA:49288]
